A KEGG organism pathway
Organism: Micromonospora robiginosa (Prokaryotes > Bacteria > Actinomycetota > Micromonospora)
Derived from the reference map by orthology, which does not show that the pathway is active here.

[Reactions]
  1-Acyl-sn-glycerol 3-phosphate => Phosphatidate. Phosphatidate + CoA <=> 1-Acyl-sn-glycerol 3-phosphate + Acyl-CoA (R02241, EC 2.3.1.51). Catalysed by 1-acyl-sn-glycerol-3-phosphate acyltransferase: H1D33_00160, H1D33_13460, H1D33_24840, H1D33_28280.
  sn-Glycerol 3-phosphate => Glycerol. sn-Glycerol 3-phosphate + H2O <=> Glycerol + Orthophosphate (R00841, EC 3.1.3.21). Catalysed by glycerol-1-phosphatase: H1D33_18055.
  Glycerol => sn-Glycerol 3-phosphate. ATP + Glycerol <=> ADP + sn-Glycerol 3-phosphate (R00847, EC 2.7.1.30). Catalysed by glycerol kinase: glpK (H1D33_01835), H1D33_26320.
  1,2-Diacyl-sn-glycerol => Phosphatidate. ATP + 1,2-Diacyl-sn-glycerol <=> ADP + Phosphatidate (R02240, EC 2.7.1.107). Catalysed by diacylglycerol kinase (ATP): H1D33_19920.
  1,2-Diacyl-sn-glycerol => 3-D-Glucosyl-1,2-diacylglycerol. UDP-glucose + 1,2-Diacyl-sn-glycerol <=> UDP + 3-D-Glucosyl-1,2-diacylglycerol (R02689, EC 2.4.1.315). Catalysed by processive 1,2-diacylglycerol beta-glucosyltransferase: H1D33_22605.
  3-D-Glucosyl-1,2-diacylglycerol => Diglucosyldiacylglycerol. 3-D-Glucosyl-1,2-diacylglycerol + UDP-glucose <=> Diglucosyldiacylglycerol + UDP (R04377, EC 2.4.1.315). Catalysed by processive 1,2-diacylglycerol beta-glucosyltransferase: H1D33_22605.
  Digalactosyl-diacylglycerol => 1,2-Diacyl-3-beta-D-galactosyl-sn-glycerol. Digalactosyl-diacylglycerol + H2O <=> 1,2-Diacyl-3-beta-D-galactosyl-sn-glycerol + D-Galactose (R04470, EC 3.2.1.22). Catalysed by alpha-galactosidase: H1D33_15465, H1D33_24235.
  D-Glyceraldehyde <=> D-Glycerate. D-Glyceraldehyde + NAD+ + H2O <=> D-Glycerate + NADH + H+ (R01752, EC 1.2.1.3). Catalysed by aldehyde dehydrogenase (NAD+): H1D33_10625, H1D33_17420.
  D-Glycerate => 2-Phospho-D-glycerate. D-Glycerate + ATP <=> 2-Phospho-D-glycerate + ADP (R08572, EC 2.7.1.165). Catalysed by glycerate 2-kinase: H1D33_20595, H1D33_28485.
  Glycerol <=> D-Glyceraldehyde. Glycerol + NADP+ <=> D-Glyceraldehyde + NADPH + H+ (R01041, EC 1.1.1.2). Catalysed by alcohol dehydrogenase (NADP+): H1D33_05140.
  Acyl-[acyl-carrier protein] => Acyl phosphate. Acyl-[acyl-carrier protein] + Orthophosphate <=> Acyl phosphate + Acyl-carrier protein (R12240, EC 2.3.1.274). Catalysed by phosphate acyltransferase: H1D33_13580, H1D33_21175.

Name of this pathway: Glycerolipid metabolism - Micromonospora robiginosa
KEGG pathway mfeu00561
Class: Metabolism > Lipid metabolism
